MapMan bin: Cytoskeleton organisation > microfilament network > actin polymerisation > villin actin-crosslinking factor
Species: Phyllostachys edulis
Database: MapMan bin assignment (PLAZA 5.0)
Identifier: 20.2.2.5
Parent bin: Cytoskeleton organisation > microfilament network > actin polymerisation

Genes assigned to this bin (12):
PH02Gene02236, PH02Gene10176, PH02Gene15908, PH02Gene21045, PH02Gene25820, PH02Gene30096, PH02Gene31016, PH02Gene31375, PH02Gene33066, PH02Gene34305, PH02Gene41863, PH02Gene50319
